Regulon: PSME_00021789 targets
Species: Pseudotsuga menziesii
Database: PlantRegMap
Method: promoter scan with the factor's binding motif, no further support

Genes with the motif in their promoter (565):
PSME_00018227 PSME_00012690 PSME_00028050 PSME_00054255 PSME_00020138 PSME_00049480 PSME_00012788 PSME_00049403 PSME_00016924 PSME_00039398 PSME_00022647 PSME_00046641 PSME_00031653 PSME_00010565 PSME_00008777 PSME_00041249 PSME_00055850 PSME_00019143 PSME_00037542 PSME_00015141 PSME_00023608 PSME_00027160 PSME_00036340 PSME_00052154 PSME_00051626
PSME_00053388 PSME_00038697 PSME_00033026 PSME_00039478 PSME_00045293 PSME_00042277 PSME_00032033 PSME_00017227 PSME_00025859 PSME_00040011 PSME_00005289 PSME_00029148 PSME_00004516 PSME_00004501 PSME_00014697 PSME_00047914 PSME_00037617 PSME_00031892 PSME_00013242 PSME_00054632 PSME_00034451 PSME_00011600 PSME_00009667 PSME_00005063 PSME_00033833
PSME_00042656 PSME_00026659 PSME_00023927 PSME_00009661 PSME_00047761 PSME_00011333 PSME_00034504 PSME_00055492 PSME_00023995 PSME_00011199 PSME_00038230 PSME_00005872 PSME_00039805 PSME_00042769 PSME_00053218 PSME_00034369 PSME_00041446 PSME_00021833 PSME_00005308 PSME_00023044 PSME_00009194 PSME_00003908 PSME_00042486 PSME_00029026 PSME_00043748
PSME_00027610 PSME_00022874 PSME_00038172 PSME_00056424 PSME_00035649 PSME_00033816 PSME_00033736 PSME_00024245 PSME_00033907 PSME_00055562 PSME_00007467 PSME_00000786 PSME_00046504 PSME_00019867 PSME_00004351 PSME_00039756 PSME_00026278 PSME_00038786 PSME_00056619 PSME_00013206 PSME_00043147 PSME_00020928 PSME_00037487 PSME_00010236 PSME_00047395
PSME_00050968 PSME_00032147 PSME_00012677 PSME_00008836 PSME_00042278 PSME_00053597 PSME_00012445 PSME_00029149 PSME_00011966 PSME_00006357 PSME_00035039 PSME_00045693 PSME_00021723 PSME_00012979 PSME_00012262 PSME_00007751 PSME_00045167 PSME_00015607 PSME_00002752 PSME_00016170 PSME_00048627 PSME_00052931 PSME_00023325 PSME_00005744 PSME_00024932
PSME_00043593 PSME_00029633 PSME_00051730 PSME_00054949 PSME_00006029 PSME_00055495 PSME_00039321 PSME_00048560 PSME_00054900 PSME_00021821 PSME_00029202 PSME_00000265 PSME_00011643 PSME_00020881 PSME_00004529 PSME_00005885 PSME_00031317 PSME_00028274 PSME_00039804 PSME_00022457 PSME_00014234 PSME_00048637 PSME_00001314 PSME_00027009 PSME_00044948
PSME_00025756 PSME_00034223 PSME_00051454 PSME_00046538 PSME_00037442 PSME_00015527 PSME_00011411 PSME_00033025 PSME_00055400 PSME_00054842 PSME_00034590 PSME_00022729 PSME_00005894 PSME_00019553 PSME_00017544 PSME_00015205 PSME_00017035 PSME_00023436 PSME_00007632 PSME_00004067 PSME_00056008 PSME_00004347 PSME_00023319 PSME_00043682 PSME_00005510
PSME_00049289 PSME_00011147 PSME_00003173 PSME_00016503 PSME_00050382 PSME_00009403 PSME_00022280 PSME_00046418 PSME_00000914 PSME_00029030 PSME_00053559 PSME_00034331 PSME_00035025 PSME_00043674 PSME_00023566 PSME_00029342 PSME_00019430 PSME_00050969 PSME_00018305 PSME_00035255 PSME_00003498 PSME_00020366 PSME_00014153 PSME_00009341 PSME_00031828
PSME_00052778 PSME_00022930 PSME_00000470 PSME_00041578 PSME_00017790 PSME_00029257 PSME_00005472 PSME_00026875 PSME_00026855 PSME_00009499 PSME_00048798 PSME_00038562 PSME_00016873 PSME_00026521 PSME_00035870 PSME_00056539 PSME_00004175 PSME_00056972 PSME_00039835 PSME_00023701 PSME_00051419 PSME_00012210 PSME_00002563 PSME_00013551 PSME_00040047
PSME_00039639 PSME_00014698 PSME_00004310 PSME_00038934 PSME_00054348 PSME_00032420 PSME_00011562 PSME_00029347 PSME_00052066 PSME_00019671 PSME_00006186 PSME_00032445 PSME_00032225 PSME_00046194 PSME_00015023 PSME_00004848 PSME_00037548 PSME_00039895 PSME_00040368 PSME_00036893 PSME_00052780 PSME_00029581 PSME_00028061 PSME_00037783 PSME_00022007
PSME_00034306 PSME_00038952 PSME_00033066 PSME_00007135 PSME_00021159 PSME_00057181 PSME_00012336 PSME_00006706 PSME_00021892 PSME_00028756 PSME_00048341 PSME_00014026 PSME_00046372 PSME_00018677 PSME_00033530 PSME_00029010 PSME_00001757 PSME_00045261 PSME_00045309 PSME_00017164 PSME_00023240 PSME_00039938 PSME_00016047 PSME_00055453 PSME_00015017
PSME_00032991 PSME_00005673 PSME_00054243 PSME_00053404 PSME_00011476 PSME_00040550 PSME_00042297 PSME_00055631 PSME_00032170 PSME_00051106 PSME_00051091 PSME_00016467 PSME_00014917 PSME_00024237 PSME_00007897 PSME_00046211 PSME_00004811 PSME_00022876 PSME_00020292 PSME_00049707 PSME_00014012 PSME_00019917 PSME_00055836 PSME_00048816 PSME_00001104
PSME_00016441 PSME_00006740 PSME_00052797 PSME_00002019 PSME_00023410 PSME_00051092 PSME_00056392 PSME_00036687 PSME_00015906 PSME_00021369 PSME_00017215 PSME_00006283 PSME_00052784 PSME_00012274 PSME_00048898 PSME_00051090 PSME_00036116 PSME_00030698 PSME_00011976 PSME_00036653 PSME_00020187 PSME_00017627 PSME_00037798 PSME_00027714 PSME_00046417
PSME_00002533 PSME_00046974 PSME_00023437 PSME_00007381 PSME_00043115 PSME_00037592 PSME_00024162 PSME_00015307 PSME_00009334 PSME_00048069 PSME_00029879 PSME_00034819 PSME_00004007 PSME_00019579 PSME_00009680 PSME_00015256 PSME_00055806 PSME_00025198 PSME_00015588 PSME_00026902 PSME_00013635 PSME_00021327 PSME_00036313 PSME_00055066 PSME_00048511
PSME_00043380 PSME_00044090 PSME_00007119 PSME_00055383 PSME_00028217 PSME_00009159 PSME_00014441 PSME_00050239 PSME_00005998 PSME_00018125 PSME_00013000 PSME_00052021 PSME_00047028 PSME_00029696 PSME_00013008 PSME_00005721 PSME_00046126 PSME_00055672 PSME_00004034 PSME_00051404 PSME_00024413 PSME_00040745 PSME_00000182 PSME_00050173 PSME_00043201
PSME_00040406 PSME_00001395 PSME_00053685 PSME_00030457 PSME_00055703 PSME_00054291 PSME_00005847 PSME_00045124 PSME_00032952 PSME_00000180 PSME_00024015 PSME_00047704 PSME_00030049 PSME_00034479 PSME_00002159 PSME_00029990 PSME_00010378 PSME_00041263 PSME_00006575 PSME_00039079 PSME_00033696 PSME_00016818 PSME_00022316 PSME_00043825 PSME_00050705
PSME_00041262 PSME_00036002 PSME_00026709 PSME_00026870 PSME_00043438 PSME_00008177 PSME_00026661 PSME_00007835 PSME_00056229 PSME_00032191 PSME_00017806 PSME_00010933 PSME_00013258 PSME_00047561 PSME_00042628 PSME_00039353 PSME_00026429 PSME_00023842 PSME_00055142 PSME_00042021 PSME_00013091 PSME_00007488 PSME_00035775 PSME_00020289 PSME_00013235
PSME_00012238 PSME_00025122 PSME_00056771 PSME_00019230 PSME_00022489 PSME_00047646 PSME_00018521 PSME_00057049 PSME_00047013 PSME_00024288 PSME_00011528 PSME_00047318 PSME_00014245 PSME_00043061 PSME_00013329 PSME_00015606 PSME_00008464 PSME_00021101 PSME_00003362 PSME_00007506 PSME_00029399 PSME_00007218 PSME_00016228 PSME_00011330 PSME_00004563
PSME_00034761 PSME_00019255 PSME_00023560 PSME_00032772 PSME_00011977 PSME_00006234 PSME_00005392 PSME_00017899 PSME_00011120 PSME_00046094 PSME_00005459 PSME_00005773 PSME_00055455 PSME_00025200 PSME_00016729 PSME_00019227 PSME_00031144 PSME_00056281 PSME_00031285 PSME_00029288 PSME_00032588 PSME_00043062 PSME_00032094 PSME_00042775 PSME_00036646
PSME_00016480 PSME_00029180 PSME_00011072 PSME_00017555 PSME_00037734 PSME_00017235 PSME_00052449 PSME_00026871 PSME_00016026 PSME_00055484 PSME_00001514 PSME_00005443 PSME_00046014 PSME_00000812 PSME_00054033 PSME_00044843 PSME_00038049 PSME_00054929 PSME_00034130 PSME_00019781 PSME_00013237 PSME_00053077 PSME_00031391 PSME_00014501 PSME_00039896
PSME_00054833 PSME_00004852 PSME_00014908 PSME_00033640 PSME_00000890 PSME_00035658 PSME_00011477 PSME_00016230 PSME_00004695 PSME_00054330 PSME_00017920 PSME_00047668 PSME_00025550 PSME_00021410 PSME_00039813 PSME_00017490 PSME_00020748 PSME_00028372 PSME_00003309 PSME_00032949 PSME_00042861 PSME_00008989 PSME_00019785 PSME_00029368 PSME_00010964
PSME_00040840 PSME_00026726 PSME_00019860 PSME_00029786 PSME_00002904 PSME_00006324 PSME_00017405 PSME_00032579 PSME_00026988 PSME_00022597 PSME_00051976 PSME_00014244 PSME_00029914 PSME_00009005 PSME_00003785 PSME_00025356 PSME_00045325 PSME_00028567 PSME_00050975 PSME_00032786 PSME_00017036 PSME_00053450 PSME_00042025 PSME_00036429 PSME_00037618
PSME_00004728 PSME_00046193 PSME_00040158 PSME_00050639 PSME_00041749 PSME_00046127 PSME_00034697 PSME_00015327 PSME_00036034 PSME_00051324 PSME_00029042 PSME_00004209 PSME_00006837 PSME_00041069 PSME_00036804
